Organism: Brevundimonas viscosa. Proteins placed by automatic annotation (unreviewed entries).

Sub-pathway: 2-amino-4-hydroxy-6-hydroxymethyl-7,8-dihydropteridine diphosphate from 7,8-dihydroneopterin triphosphate
Step 3 of 4: dihydroneopterin aldolase (EC 4.1.2.25). Genes: SAMN05192570_1835 (A0A1I6QHY4)
  7,8-dihydroneopterin = 6-hydroxymethyl-7,8-dihydropterin + glycolaldehyde [RHEA:10540]

Sub-pathway: 7,8-dihydrofolate from 2-amino-4-hydroxy-6-hydroxymethyl-7,8-dihydropteridine diphosphate and 4-aminobenzoate
Step 1 of 2: dihydropteroate synthase (EC 2.5.1.15). Genes: SAMN05192570_1871 (A0A1I6QJD3)
  (7,8-dihydropterin-6-yl)methyl diphosphate + 4-aminobenzoate = 7,8-dihydropteroate + diphosphate [RHEA:19949]
Step 2 of 2: tetrahydrofolate synthase (EC 6.3.2.17); dihydrofolate synthase (EC 6.3.2.12). Genes: SAMN05192570_0592 (A0A1I6NWD0)
  (6S)-5,6,7,8-tetrahydrofolyl-(gamma-L-Glu)(n) + L-glutamate + ATP = (6S)-5,6,7,8-tetrahydrofolyl-(gamma-L-Glu)(n+1) + ADP + phosphate + H(+) [RHEA:10580]
  7,8-dihydropteroate + L-glutamate + ATP = 7,8-dihydrofolate + ADP + phosphate + H(+) [RHEA:23584]
  (6R)-5,10-methylenetetrahydrofolyl-(gamma-L-Glu)(n) + L-glutamate + ATP = (6R)-5,10-methylenetetrahydrofolyl-(gamma-L-Glu)(n+1) + ADP + phosphate + H(+) [RHEA:51912]
  10-formyltetrahydrofolyl-(gamma-L-Glu)(n) + L-glutamate + ATP = 10-formyltetrahydrofolyl-(gamma-L-Glu)(n+1) + ADP + phosphate + H(+) [RHEA:51904]

Sub-pathway: 5,6,7,8-tetrahydrofolate from 7,8-dihydrofolate
Step 1 of 1: dihydrofolate reductase (EC 1.5.1.3). Genes: SAMN05192570_2134 (A0A1I6S375)
  (6S)-5,6,7,8-tetrahydrofolate + NADP(+) = 7,8-dihydrofolate + NADPH + H(+) [RHEA:15009]

Not placed at a step:
Other members. Genes: SAMN05192570_1451 (A0A1I6Q0N8)

Pathway: tetrahydrofolate biosynthesis (cofactor biosynthesis) in Brevundimonas viscosa.
